# Protein homeostasis > ubiquitin-proteasome system > N-degron pathways > Ac/N-degron pathway > Doa10 E3 ubiquitin ligase complex > E3 ubiquitin ligase component Doa10

Organism: Digitaria exilis
Source: MapMan bin assignment (PLAZA 5.0)

Genes assigned to this bin (4):
- DexiUA01G0012650
- Dexi4B01G0018080
- Dexi6A01G0000040
- Dexi4A01G0018460

Identifier: 19.2.1.1.1.1
Parent bin: Protein homeostasis > ubiquitin-proteasome system > N-degron pathways > Ac/N-degron pathway > Doa10 E3 ubiquitin ligase complex
